Organism: Rhodopirellula maiorica SM1. Proteins placed by automatic annotation (unreviewed entries).

Sub-pathway: phenylpyruvate from prephenate
Step 1 of 1: prephenate dehydratase (EC 4.2.1.51). Genes: RMSM_01933 (M5RPJ8)
  prephenate + H(+) = 3-phenylpyruvate + CO2 + H2O [RHEA:21648]

Pathway: L-phenylalanine biosynthesis (amino-acid biosynthesis) in Rhodopirellula maiorica SM1.
